Sterols are 12-hydroxylated by CYP8B1

Organism: Gallus gallus
Source: Reactome R-GGA-211994; GO: sterol metabolic process (GO:0016125)

Inferred computationally, by protein orthology, from the curated human pathway; names of forms and residue numbers follow that pathway's proteins.

PMID: 10051404

Parent pathway: Endogenous sterols

Steps (the source gives no order):

Step 1: CYP8B1 12-hydroxylates 4CHOL7aOLONE
Equation: NADPH [cytosol] + H+ [cytosol] + O2 [cytosol] + 4CHOL7aOLONE [endoplasmic reticulum membrane] → 4CHOL7a,12aDONE [endoplasmic reticulum membrane] + H2O [cytosol] + NADP+ [cytosol]
Catalyst: CYP8B1 (ACKR2) [endoplasmic reticulum membrane], sterol 12-alpha-hydroxylase activity (EC 1.14.14.139)
Where:
  4CHOL7aOLONE = 7alpha-hydroxycholest-4-en-3-one
  4CHOL7a,12aDONE = 7alpha,12alpha-dihydroxycholest-4-en-3-one
PMID: 10051404, 1400444
Leads on, in another pathway, to: 4-cholesten-7alpha, 12alpha-diol-3-one is reduced to 5beta-cholesten-7alpha, 12alpha-diol-3-one (in Synthesis of bile acids and bile salts via 7alpha-hydroxycholesterol)

Step 2: CYP8B1 12-hydroxylates 4CHOL7a,24(S)DIOL
Equation: NADPH [cytosol] + H+ [cytosol] + O2 [cytosol] + 4CHOL7a,24(S)DONE [endoplasmic reticulum membrane] → H2O [cytosol] + 4CHOL7a,12a,24(S)TONE [endoplasmic reticulum membrane] + NADP+ [cytosol]
Catalyst: CYP8B1 (ACKR2) [endoplasmic reticulum membrane], sterol 12-alpha-hydroxylase activity (EC 1.14.14.139)
Where:
  4CHOL7a,24(S)DONE = (24S)-7alpha,24-dihydroxycholest-4-en-3-one
  4CHOL7a,12a,24(S)TONE = (24S)-7alpha,12alpha,24-trihydroxycholest-4-en-3-one
PMID: 10051404, 1400444
Leads on, in another pathway, to: 4-cholesten-7alpha,12alpha,24(S)-triol-3-one is reduced to 5beta-cholestan-7alpha,12alpha,24(S)-triol-3-one (in Synthesis of bile acids and bile salts via 24-hydroxycholesterol)

Step 3: CYP8B1 12-hydroxylates 4CHOL7a,27DONE
Equation: NADPH [cytosol] + H+ [cytosol] + O2 [cytosol] + 4CHOL7a,27DONE [endoplasmic reticulum membrane] → H2O [cytosol] + 4CHOL7a,12a,27TONE [endoplasmic reticulum membrane] + NADP+ [cytosol]
Catalyst: CYP8B1 (ACKR2) [endoplasmic reticulum membrane], sterol 12-alpha-hydroxylase activity (EC 1.14.14.139)
Where:
  4CHOL7a,27DONE = 7alpha,26-dihydroxycholest-4-en-3-one
  4CHOL7a,12a,27TONE = 7alpha,12alpha,26-trihydroxycholest-4-en-3-one
PMID: 10051404, 1400444
Leads on, in another pathway, to: 4-cholesten-7alpha,12alpha,27-triol-3-one is reduced to 5beta-cholestan-7alpha,12alpha,27-triol-3-one (in Synthesis of bile acids and bile salts via 27-hydroxycholesterol)

Members (1): ACKR2